Prephenate biosynthesis in Rhizoctonia solani 123E

Class: Metabolic intermediate biosynthesis. Proteins placed by automatic annotation (unreviewed entries).

Sub-pathway: prephenate from chorismate
Step 1 of 1: chorismate mutase (EC 5.4.99.5). Genes: V565_114360 (A0A074RU65)
  chorismate = prephenate [RHEA:13897]
